TRNA-queuosine biosynthesis in Paramesorhizobium deserti

Class: tRNA modification. Proteins placed by automatic annotation (unreviewed entries).

Member: preQ1 synthase (EC 1.7.1.13). Genes: queF (ATN84_01995, A0A135HZI0)
  7-aminomethyl-7-carbaguanine + 2 NADP(+) = 7-cyano-7-carbaguanine + 2 NADPH + 3 H(+) [RHEA:13409]
Member: tRNA-guanosine(34) preQ1 transglycosylase (EC 2.4.2.29). Genes: tgt (ATN84_09415, A0A135HWM6)
  7-aminomethyl-7-carbaguanine + guanosine(34) in tRNA = 7-aminomethyl-7-carbaguanosine(34) in tRNA + guanine [RHEA:24104]
Member: S-adenosylmethionine:tRNA ribosyltransferase-isomerase (EC 2.4.99.17). Genes: queA (ATN84_09420, A0A135HWJ4)
  7-aminomethyl-7-carbaguanosine(34) in tRNA + S-adenosyl-L-methionine = epoxyqueuosine(34) in tRNA + adenine + L-methionine + 2 H(+) [RHEA:32155]
Member: epoxyqueuosine reductase (EC 1.17.99.6). Genes: queG (ATN84_03395, A0A135I041)
  epoxyqueuosine(34) in tRNA + AH2 = queuosine(34) in tRNA + A + H2O [RHEA:32159]
